CTP biosynthesis via salvage pathway in Poritiphilus flavus

Class: Pyrimidine metabolism. Proteins placed by automatic annotation (unreviewed entries).

Sub-pathway: CTP from cytidine
Step 1 of 3: uridine/cytidine kinase (EC 2.7.1.48). Genes: GTQ38_05315 (A0A6L9EAC1)
  uridine + ATP = UMP + ADP + H(+) [RHEA:16825]
  cytidine + ATP = CMP + ADP + H(+) [RHEA:24674]
